Predicted complex MADCAM1-TMEM97
Organism: Homo sapiens
Complex Portal accession: CPX-11717

Components:
1. MADCAM1 (Mucosal addressin cell adhesion molecule 1, UniProt Q13477)
2. TMEM97 (Sigma intracellular receptor 2, UniProt Q5BJF2)

hu.MAP: huMAP3_04861.1
Evidence: machine learning method evidence used in automatic assertion (ECO:0008004)